Organism: Dioscorea dumetorum
Source: MapMan bin assignment (PLAZA 5.0)

Genes assigned to this bin (2):
- DDU565G0343
- DDU222G0037

MapMan bin: Protein biosynthesis > organelle machinery > plastidial ribosome > small ribosomal subunit proteome > component psRPS9
Identifier: 17.7.2.2.9
Parent bin: Protein biosynthesis > organelle machinery > plastidial ribosome > small ribosomal subunit proteome
